Tetrahydrofolate interconversion in Paenibacillus pini JCM 16418

Class: One-carbon metabolism. Proteins placed by automatic annotation (unreviewed entries).

Member: glycine hydroxymethyltransferase (EC 2.1.2.1). Genes: glyA (JCM16418_4372, W7YH07)
  (6R)-5,10-methylene-5,6,7,8-tetrahydrofolate + glycine + H2O = (6S)-5,6,7,8-tetrahydrofolate + L-serine [RHEA:15481]
Member: methylenetetrahydrofolate dehydrogenase (NADP(+)) (EC 1.5.1.5); methenyltetrahydrofolate cyclohydrolase (EC 3.5.4.9). Genes: folD (JCM16418_3052, W7YWB1)
  (6R)-5,10-methylene-5,6,7,8-tetrahydrofolate + NADP(+) = (6R)-5,10-methenyltetrahydrofolate + NADPH [RHEA:22812]
  (6R)-5,10-methenyltetrahydrofolate + H2O = (6R)-10-formyltetrahydrofolate + H(+) [RHEA:23700]
Member: methenyltetrahydrofolate cyclohydrolase (EC 3.5.4.9); methylenetetrahydrofolate dehydrogenase (NADP(+)) (EC 1.5.1.5). Genes: folD (JCM16418_1803, W7Y9R5)
  (6R)-5,10-methenyltetrahydrofolate + H2O = (6R)-10-formyltetrahydrofolate + H(+) [RHEA:23700]
  (6R)-5,10-methylene-5,6,7,8-tetrahydrofolate + NADP(+) = (6R)-5,10-methenyltetrahydrofolate + NADPH [RHEA:22812]
Other members. Genes: JCM16418_1175 (W7YXQ9)
